Organism: Mycobacterium conspicuum. Proteins placed by automatic annotation (unreviewed entries).

Sub-pathway: carbamoyl phosphate from L-arginine
Step 1 of 2: arginine deiminase (EC 3.5.3.6). Genes: arcA (MCNS_43230, A0A7I7YHH4)
  L-arginine + H2O = L-citrulline + NH4(+) [RHEA:19597]

Pathway: L-arginine degradation via ADI pathway (amino-acid degradation) in Mycobacterium conspicuum.
